Phytohormone action > ethylene > perception and signal transduction
Miscanthus sinensis, MapMan bin assignment (PLAZA 5.0)

Identifier: 11.5.2
Parent bin: Phytohormone action > ethylene
Child terms with annotated genes: Phytohormone action > ethylene > perception and signal transduction > receptor protein (ETR/ERS) (11); Phytohormone action > ethylene > perception and signal transduction > receptor regulatory factor (RTE/RTH) (6); Phytohormone action > ethylene > perception and signal transduction > receptor regulatory factor (TRP1) (4); Phytohormone action > ethylene > perception and signal transduction > signal modulator (ARGOS) (12); Phytohormone action > ethylene > perception and signal transduction > signal transducer EIN2 kinase (CTR1) (4); Phytohormone action > ethylene > perception and signal transduction > signal transducer (EIN2) (6); Phytohormone action > ethylene > perception and signal transduction > EIN2-stabilizing factor (MHZ3) (2); Phytohormone action > ethylene > perception and signal transduction > signal transducer (EIN3/EIL) (15); Phytohormone action > ethylene > perception and signal transduction > EIN3-substrate-adaptor of SCF ubiquitin protein ligase complex (EBF) (4)

Phytohormone action > ethylene > perception and signal transduction > receptor protein (ETR/ERS) (11):
Misin01G115500, Misin02G102200, Misin03G286600, Misin04G308900, Misin07G087900, Misin08G332900, Misin11G015700, Misin12G022000, Misin16G062400, Misin17G064000, MisinT544600

Phytohormone action > ethylene > perception and signal transduction > receptor regulatory factor (RTE/RTH) (6):
- Misin01G047100
- Misin02G031300
- Misin05G258300
- Misin06G240300
- Misin16G215800
- Misin17G217300

Phytohormone action > ethylene > perception and signal transduction > receptor regulatory factor (TRP1) (4):
Misin01G052100, Misin06G411800, Misin06G412100, Misin02G035900

Phytohormone action > ethylene > perception and signal transduction > signal modulator (ARGOS) (12):
- Misin06G352000
- Misin07G366500
- Misin08G169200
- Misin09G085400
- Misin10G064500
- Misin11G090600
- Misin12G092800
- Misin14G074600
- Misin15G091100
- Misin16G114400
- Misin16G142100
- Misin17G144600

Phytohormone action > ethylene > perception and signal transduction > signal transducer EIN2 kinase (CTR1) (4):
Misin03G121200, Misin04G127700, Misin07G353200, Misin08G151100

Phytohormone action > ethylene > perception and signal transduction > signal transducer (EIN2) (6):
- Misin02G103100
- Misin01G114500
- Misin06G008000
- Misin02G103200
- Misin01G114600
- Misin05G017900

Phytohormone action > ethylene > perception and signal transduction > EIN2-stabilizing factor (MHZ3) (2):
- Misin18G007800
- Misin19G013900

Phytohormone action > ethylene > perception and signal transduction > signal transducer (EIN3/EIL) (15):
Misin03G167300, Misin07G378500, Misin07G230400, MisinT411900, Misin08G175600, Misin11G104600, Misin02G357000, Misin04G081000, Misin03G186200, Misin04G399200, Misin03G364800, Misin04G229100, Misin12G103600, Misin13G182900, Misin03G081200

Phytohormone action > ethylene > perception and signal transduction > EIN3-substrate-adaptor of SCF ubiquitin protein ligase complex (EBF) (4):
- Misin07G082300
- Misin08G079400
- Misin19G178200
- MisinT470400
